Nucleotide excision repair - Roseovarius indicus
KEGG pathway rid03420
Organism: Roseovarius indicus (Prokaryotes > Bacteria > Alphaproteobacteria > Roseovarius)
Genes are placed on KEGG's reference pathway by orthology. The organism may not use every step.
Class: Genetic Information Processing > Replication and repair

Genes
mfd (RIdsm_03006): Transcription-repair-coupling factor [K03723; EC 5.6.2.4]
uvrA (RIdsm_03101): Excinuclease ABC subunit A [K03701]
uvrB (RIdsm_03365): Excinuclease ABC subunit B [K03702]
uvrC (RIdsm_00375): Excinuclease ABC subunit C [K03703]
RIdsm_01612: hypothetical protein [K03657; EC 5.6.2.4]
uvrD (RIdsm_00301): DNA helicase II [K03657; EC 5.6.2.4]
polA (RIdsm_05087): DNA polymerase I [K02335; EC 2.7.7.7]
ligA (RIdsm_02669): DNA ligase [K01972; EC 6.5.1.2]
